Organism: Deinobacterium chartae. Proteins placed by automatic annotation (unreviewed entries).

Member: glucose-1-phosphate adenylyltransferase (EC 2.7.7.27). Genes: glgC (HNR42_000300, A0A841HY77)
  alpha-D-glucose 1-phosphate + ATP + H(+) = ADP-alpha-D-glucose + diphosphate [RHEA:12120]
Member: starch synthase (EC 2.4.1.21). Genes: glgA (HNR42_003033, A0A841I565)
  [(1->4)-alpha-D-glucosyl](n) + ADP-alpha-D-glucose = [(1->4)-alpha-D-glucosyl](n+1) + ADP + H(+) [RHEA:18189]
Other members. Genes: glgB (HNR42_002676, A0A841I4B0)

Pathway: glycogen biosynthesis (glycan biosynthesis) in Deinobacterium chartae.
